One subsystem of KBase model GCF_000022045.1, a genome-scale metabolic model of Cyanothece sp. PCC 7425: 10 reactions.
The model file names no subsystems; reactions are grouped by the subsystem or pathway that their identifiers have in BiGG, VMH, KEGG or MetaCyc, so a group may be only a fragment of its pathway.

reaction | equation | compartment | EC | gene rule | PMID
LPS heptose kinase I (LPS core synthesis) | ATP + heptosyl-heptosyl-kdo2-lipidA → ADP + 4 H+ + phospho-heptosyl-heptosyl-kdo2-lipidA | cytosol | - | - | -
heptosyltransferase III (LPS core synthesis) | ADP-L-glycero-D-manno-heptose + phospho-heptosyl-heptosyl-kdo2-lipidA → ADP + heptosyl-phospho-heptosyl-heptosyl-kdo2-lipidA | cytosol | - | - | -
LPS heptose kinase II (LPS core synthesis) | ATP + heptosyl-phospho-heptosyl-heptosyl-kdo2-lipidA → ADP + H+ + phospho-heptosyl-phospho-heptosyl-heptosyl-kdo2-lipidA | cytosol | - | - | -
3-deoxy-D-manno-octulosonic acid transferase III (LPS core biosynthesis) | CMP-KDO + phospho-heptosyl-phospho-heptosyl-heptosyl-kdo2-lipidA → CMP + H+ + kdo-phospho-heptosyl-phospho-heptosyl-heptosyl-kdo2-lipidA | cytosol | - | - | -
rhamnosyltransferase I (LPS core biosynthesis) | 4 H+ + dTDP-rhamnose + kdo-phospho-heptosyl-phospho-heptosyl-heptosyl-kdo2-lipidA → dTDP + inner core oligosaccharide lipid A | cytosol | - | - | -
glucosyltransferase I (LPS core synthesis) | UDP-glucose + inner core oligosaccharide lipid A → UDP + 4 H+ + glucosyl-inner core oligosaccharide lipid A | cytosol | - | - | -
galactosyltransferase I (LPS core synthesis) | UDP-glucose + glucosyl-inner core oligosaccharide lipid A → UDP + galactosyl-glucosyl-inner core oligosaccharide lipid A | cytosol | - | - | -
glucosyltransferase II (LPS core synthesis) | UDP-glucose + galactosyl-glucosyl-inner core oligosaccharide lipid A → UDP + glucosyl-galactosyl-glucosyl-inner core oligosaccharide lipid A | cytosol | - | - | -
glucosyltransferase III (LPS core synthesis) | UDP-glucose + glucosyl-galactosyl-glucosyl-inner core oligosaccharide lipid A → UDP + glucosyl-glucosyl-galactosyl-glucosyl-inner core oligosaccharide lipid A | cytosol | - | - | -
heptosyltransferase IV (LPS core synthesis) | ADP-L-glycero-D-manno-heptose + glucosyl-glucosyl-galactosyl-glucosyl-inner core oligosaccharide lipid A → ADP + core oligosaccharide lipid A | cytosol | - | - | -

Subsystem: Lipopolysaccharide Biosynthesis / Recycling